RNA biosynthesis > organelle machinery
Durio zibethinus, MapMan bin assignment (PLAZA 5.0)

Identifier: 15.6
Parent bin: RNA biosynthesis
Child terms with annotated genes: RNA biosynthesis > organelle machinery > RNA polymerase activities (33); RNA biosynthesis > organelle machinery > transcriptional regulation (57)

RNA biosynthesis > organelle machinery > RNA polymerase activities (33):
Duzib052G0034, Duzib068G0233, Duzib068G0256, Duzib084G0715, Duzib093G1884, Duzib093G2007, Duzib106G0374, Duzib106G0937, Duzib106G1426, Duzib106G1601, Duzib114G0422, Duzib128G1025, Duzib132G0390, Duzib138G1048, Duzib138G1435, Duzib150G0637, Duzib151G0475, Duzib168G0134, Duzib168G0529, Duzib168G2155, Duzib170G1039, Duzib187G1938, Duzib192G0707, Duzib205G0518, Duzib205G0560,
Duzib205G0682, Duzib205G1155, Duzib211G0404, Duzib235G1216, Duzib248G1092, Duzib248G1263, Duzib251G0827, Duzib251G0905

RNA biosynthesis > organelle machinery > transcriptional regulation (57):
Duzib041G0076, Duzib052G0876, Duzib052G0987, Duzib052G1004, Duzib093G0752, Duzib093G1460, Duzib093G1903, Duzib093G2215, Duzib106G0253, Duzib106G0418, Duzib106G0452, Duzib106G0621, Duzib106G1050, Duzib106G2055, Duzib114G0230, Duzib114G0628, Duzib114G0816, Duzib114G0944, Duzib116G0811, Duzib128G0739, Duzib128G2026, Duzib132G0412, Duzib132G1079, Duzib133G0824, Duzib138G1292,
Duzib138G1733, Duzib147G0362, Duzib151G0022, Duzib151G0213, Duzib151G0377, Duzib151G0575, Duzib151G0773, Duzib151G0835, Duzib151G0892, Duzib151G0988, Duzib177G0233, Duzib177G0769, Duzib177G0786, Duzib192G0068, Duzib205G0306, Duzib205G0560, Duzib205G0692, Duzib212G0161, Duzib212G0163, Duzib212G0226, Duzib212G0349, Duzib212G0687, Duzib212G0791, Duzib212G1034, Duzib235G0022,
Duzib235G0753, Duzib251G0578, Duzib264G0520, Duzib264G0676, Duzib264G0728, Duzib264G0893, Duzib264G1229
